Coenzyme metabolism > coenzyme A biosynthesis > phosphopantetheine adenylyl transferase
Saccharum spontaneum, MapMan bin assignment (PLAZA 5.0)

Identifier: 7.4.5
Parent bin: Coenzyme metabolism > coenzyme A biosynthesis

Genes assigned to this bin (5):
Sspon.04G0018900-1A, Sspon.04G0018900-3C, Sspon.02G0023470-1A, Sspon.02G0023470-3C, Sspon.04G0018900-2B
